Innate Immune System

Organism: Danio rerio
Source: Reactome R-DRE-168249; GO: innate immune response (GO:0045087)

Inferred computationally, by protein orthology, from the curated human pathway; names of forms and residue numbers follow that pathway's proteins.

Part of: Immune System
Contains the pathways:
- Toll-like Receptor Cascades
- ROS and RNS production in phagocytes
- Fcgamma receptor (FCGR) dependent phagocytosis
- Activation of inflammatory caspases
- Antimicrobial peptides
- Neutrophil degranulation
- Complement cascade
- DDX58/IFIH1-mediated induction of interferon-alpha/beta
- C-type lectin receptors (CLRs)
- FXIIa activates plasma kallikrein-kinin system
- Fc epsilon receptor (FCERI) signaling
- Nucleotide-binding domain, leucine rich repeat containing receptor (NLR) signaling pathways
- Advanced glycosylation endproduct receptor signaling
- Cytosolic sensors of pathogen-associated DNA

Genes (sub-pathways included) (667): 10168, 10404, 11345, 11346, 11986, 12790, 12857, 12900, 13826, 6884, 8711, 9218, A0A0N4SUD2, A0A0R4IJE4, A0A0R4IJT8, A0A0R4IN58, A0A0R4IN79, A0A0R4IQ34, A0A0R4IR32, A0A0R4IX53, A0A0R4IZK4, A0A1D5NT24, A0A286YA46, A0A2R8Q0I4, A0A2R8QGA4, A0A386CAB9, A0A8M1NBX3, A0A8M1QUR0, A0A8M2BJT7, A0A8M3AII8, A0A8M3AUR5, A0A8M3BCY5, A0A8M9PWA7, A0A8N7T7L4, A0A8N7T7Q2, A3KPN4, A3QJU6, A4JYR3, B0S541, B8A467, E7EXC4, E7EY81, E7EYZ1, E7EZZ1, E7F0M5, E7F2R6, E7F3A5, E7F4Y9, E7F6L2, E7F8P4, E7FE12, E7FEV5, E9QBB2, F1Q6F3, F1Q893, F1QBC9, F1QDJ2, F1QIZ9, F1QJB3, F1QLD8, F1QR37, F1QSJ9, F1QSN8, F1QWS9, F1R1B9, F1R6I2, F1R872, F1R886, F1REK4, F6PCI7, F8W2F9, LOC101885604, LOC103910452, Q1LYD7, X1WBL5, X1WBL9, a2m3b, a2m3g, a2m3h, aamp, abi1b, abi2b, acaa1, aclya, actb1, actb2, actr10, actr1b, actr2a, actr2b, actr3, ada2a, adam8b, adgre10, adgre5b.2, aga, agpat2, ahsga, alad, aldh3b1, aldoaa, aldocb, alox5a, ano6, anpepb.1, anxa2a, aoc1, ap1m1, apaf1, aprt, arg1, arl8a, armc8, arpc1a, arpc1b, arpc2, arpc3, arpc4l, arpc5b, asah1b, asgr1a, atad3, atf1, atox1, atp6ap2, atp6v0a2b, atp6v0b, atp6v0cb, atp6v0d1, atp6v0e2, atp6v1ab, atp6v1b2a, atp6v1c1a, atp6v1d, atp6v1e1a, atp6v1e1b, atp6v1f, atp6v1g1, atp6v1h, atp7a, b2ml, b4galt1l, ba1, bckdhbl, bcl2b, bcl2l1, bfb, bin2b, birc2, bri3, brk1, btr02, c3a.2, c3a.3, c3a.6, c4, c5, c8b, c8g, c9, cab39, cand1, cant1a, cap1, capn1, capza1b, casp10, caspa, caspb, caspbl, cat, cct2, cd209, cd36, cd44a, cd63, cdab, cdc50aa, cdk13, ceacam1, cep290, cfbl, cfd, cfh, cfhl1, cfhl2, cfhl3, chga, chia.1, chia.2, chia.3, chia.4, chia.5, chrnb4, chuk, ckap4, cldc1, clu, cmklr1l1, cmtm6, colec11, commd3, commd9, copb1, cotl1, cpb2, cpn1, cpne3, cpped1, cracr2ab, creb1b, csnk2b, cst14a.1, cst14a.2, cst14b.1, cst14b.2, cst3, ctnnb1, ctsa, ctsba, ctsc, ctsd, ctsh, ctss2.1, ctsz, cul1a, cxcl8a, cxcl8b.3, cxcr2, cyb5r3, cyba, cybb, cyfip1, cyfip2, ddost, ddx3xa, degs1, dera, dgat1a, dnajc3a, dnajc5aa, dnase1l1, dpp7, dsc2l, dsg2.1, dsn1, dspa, dusp3a, dusp4, dusp6, dusp7, dync1li1, dynlt1b, eef1a1a, eef2a.1, eef2a.2, eef2b, eef2l2, enpp4, erp44, f2, fabp3, fabp4a, fabp4b, faf2, fgl2a, folr, fosab, fpr1, fth1a, fthl27, fthl28, fthl29, fuca1.2, fuca2, fynb, galns, gca, gdi2, ggh, gla, gnsa, gpia, gpib, grb2a, grb2b, gsdmeb, gsnb, gstp1.2, gusb, gyg1a, gzm3, gzm3.3, gzm3.4, hbba2, hbbe1, hbbe2, hbbe3, hebp2, hk1, hmgb1a, hmox2b, hpse, hrasb, hsp70.2, hsp90aa1.2, hsp90ab1, hspa8, hvcn1, idh1, igf2r, ikbip, ikbkb, ikbkg, il1fma, ilf2, illr1, illr2, illr4, impdh1a, impdh2, iqgap1, iqgap2, irag2, irak1, irf5, irf7, ist1, itchb, itgav, itgb2, itln2, jun, jupa, kcmf1, kpnb1, kras, krt4, krt5, krt8, lamp1b, lamtor1, lamtor2, lamtor3, lcn15, leap2, lgals3b, limk1a, lpcat1, lta4h, lyz, magt1, manba, map2k4a, map2k6, map2k7, map3k14a, map3k7, mapk1, mapk11, mapk12a, mapk13, mapk14a, mapk14b, mapk3, mapk7, mapk8b, mapk9, mapkapk2a, mapkapk3, masp1, mgst1.2, mhc1laa, mhc1lda, mhc1lga, mhc1lja, mhc1lla, mhc1uba, mhc1uma, mhc1zba, mhc1zca, mhc1zda, mhc1zea, mhc1zfa, mif, mlec, mmp13a.2, mmp17b, mmp20b, mmp25b, mmp30, mmp9, mospd2, mre11a, ms4a17a.1, ms4a17a.10, ms4a17a.11, ms4a17a.12, ms4a17a.16, ms4a17a.17, ms4a17a.2, ms4a17a.3, ms4a17a.4, ms4a17a.5, ms4a17a.6, ms4a17a.8, ms4a17a.9, muc13b, mvp, n4bp1, naprt, nbeal2, ncf1, ncf2, ncf4, nck1b, nckap1, nckap1l, ncstn, ndufc2, neu1, nfam1, nfatc1, nfatc2a, nfkb2, nit2, nkl.4, nlrx1, nme2b.2, nod2, nos1, nos2a, npc2.1, npc2.2, nras, optn, ormdl3, ostf1, ovch1, p2rx1, p2rx7, pa2g4a, pafah1b1a, pafah1b2, pak2a, panx1b, pdap1b, pdpk1b, pdxkb, pdzd11, peli1b, peli2, peli3, pfklb, pgam1b, pglyrp2, pglyrp5, pgm1, pgm2, pgrmc1, pkma, pkp1b, plac8.1, plac8.2, plaub, pld1a, pnp5a, ppie, ppifb, ppp2caa, ppp2cb, ppp2r1ba, ppp2r1bb, ppp2r5d, ppp3ca, ppp3r1b, prdx4, prdx6, prkcda, prss1, prss59.1, prss59.2, psap, psen1, psma2a, psma2b, psma5, psmb1, psmb13a, psmc2, psmc3, psmd1, psmd11b, psmd12, psmd13, psmd14, psmd3, psmd6, psmd7, pstpip1a, ptafr, ptgdsa, ptgdsb.1, ptgdsb.2, ptges2, ptpn4a, ptpn6, ptprb, ptprn2, ptx3a, pycard, pygb, pygl, qsox1, rab10, rab14, rab18b, rab24, rab27a, rab3ab, rab3da, rab4b, rab5b, rab5c, rab7a, rab9b, rac1a, rac2, raf1a, rap1ab, rap1b, rap2b, rap2c, rhoac, rhof, rhogb, ripk2, rnasel2, rnasel3, rnaset2, rps27a, rps6ka2, rps6ka3a, rps6ka5, s100a10b, s100b, scamp1, sdcbp, selp, serpinb1, serpinb1l2, si:cabz01036022.1, si:ch211-132g1.4, si:ch211-186e20.7, si:ch211-212d10.1, si:ch211-264f5.2, si:ch211-264f5.6, si:ch211-66e2.3, si:ch211-66e2.5, si:ch211-74m13.1, si:ch73-208g10.1, si:ch73-237c6.1, si:ch73-343l4.8, si:ch73-56d11.5, si:ch73-74h11.1, si:dkey-10c21.1, si:dkey-117a8.1, si:dkey-222f2.1, si:dkey-22f5.9, si:dkey-42l23.4, si:dkey-42l23.7, si:dkey-52p2.5, si:dkey-7j14.5, si:dkey-7j14.6, si:dkey-81h8.1, si:dkey-90m5.4, si:dkey-9i23.4, si:dkey-9i23.5, skp1, slc11a2, slc15a4, slc2a1c, snap23.1, snap25a, snap29, soul2, sptan1, srp14, stat5a, stat5b, stat6, sting1, stk10, stk11ip, stom, sugt1, surf4, svip, syk, syngr1a, tab2, tab3, tank, tbk1, tcirg1b, tcn2, tfa, ticam1, timp2a, tlr1, tlr4bb, tmbim1a, tmem176, tmem176l.4, tmem179ba, tmem63a, tnfaip6, tollip, tom1, tomm70, traf3, traf6, trim33l, trpm2, tspan14, ttr, tubb4bb, tubb5, txna, txndc5, txnipa, uba52, ubc, ube2na, ube2nb, ube2v1, unc13d, unc93b1, vamp8, vapal, vat1, vcla, vcp, vps35l, vrk3, vtnb, wasf2, wasf3b, wasla, wfdc2, xrcc5, xrcc6, ypel5, yrk, zgc:153704, zgc:153913, zgc:154125, zgc:158846, zgc:165573, zgc:171509, zgc:174904, zgc:198329, zgc:63569, zgc:63882, zgc:64051, zgc:77929, zgc:92590